Fatty acid metabolism in Alaudala cheleensis

Class: Lipid metabolism. Proteins placed by automatic annotation (unreviewed entries).

Member: palmitoyl-CoA hydrolase (EC 3.1.2.2). Genes: Acot11 (ALACHE_R04140, A0A7L2CJQ3)
  hexadecanoyl-CoA + H2O = hexadecanoate + CoA + H(+) [RHEA:16645]
  tetradecanoyl-CoA + H2O = tetradecanoate + CoA + H(+) [RHEA:40119]
  dodecanoyl-CoA + H2O = dodecanoate + CoA + H(+) [RHEA:30135]
  butanoyl-CoA + H2O = butanoate + CoA + H(+) [RHEA:40111]
Other members. Genes: Tmem189 (ALACHE_R13089, A0A7L2CJH3)
